Protein homeostasis > protein quality control > cytosolic  Hsp70 chaperone system > nucleotide exchange factor (BAG)
Brassica oleracea, MapMan bin assignment (PLAZA 5.0)

Identifier: 19.1.5.4
Parent bin: Protein homeostasis > protein quality control > cytosolic  Hsp70 chaperone system

Genes assigned to this bin (6):
BolC7t45175H, BolC9t59678H, BolC8t50318H, BolC3t14253H, BolC2t12243H, BolC2t08134H
